Glutathione metabolism in Anaeromassilibacillus sp. Marseille-P3371 / Clostridia bacterium UC5.1-1E11 (metagenomic species pangenome msp_0370)
Subsystem of Gut microbiome atlas model msp_0370, a genome-scale metabolic model of Anaeromassilibacillus sp. Marseille-P3371 / Clostridia bacterium UC5.1-1E11 (metagenomic species pangenome msp_0370). It holds 11 reactions.
The model file names no subsystems; reactions are grouped by the subsystem or pathway that their identifiers have in BiGG, VMH, KEGG or MetaCyc, so a group may be only a fragment of its pathway.

reaction | equation | compartment | EC | gene rule | PMID
rxn00198: Isocitrate:NADP+ oxidoreductase (decarboxylating) | NADP + Isocitrate -> NADPH + CO2 + 2-Oxoglutarate | cytosol | 1.1.1.42 | - | -
rxn06626: Acetyl-CoA:S-substituted L-cysteine N-acetyltransferase | Acetyl-CoA + R-S-Alanine -> CoA + Mercapturic acid | cytosol | 2.3.1.80 | - | -
rxn12049: S-adenosylmethioninamine:cadaverine 3-aminopropyltransferase | S-Adenosylmethioninamine + Cadaverine -> H+ + 5-Methylthioadenosine + Aminopropylcadaverine | cytosol | 2.5.1.16 | - | -
rxn00086: glutathione:NADP+ oxidoreductase | NADPH + H+ + Oxidized glutathione -> NADP + 2 GSH | cytosol | 1.6.4.2, 1.8.1.7 | - | -
rxn00205: Glutathione:hydrogen-peroxide oxidoreductase | H2O2 + 2 GSH -> 2 H2O + Oxidized glutathione | cytosol | 1.11.1.9 | - | -
rxn00350: glutathione hydralase (periplasmic) | H2O + GSH <-> L-Glutamate + Cys-Gly | cytosol | 2.3.2.2, 3.4.11.4 | - | -
rxn00650: membrane alanyl aminopeptidase | H2O + Cys-Gly <-> Glycine + L-Cysteine | cytosol | 3.4.11.2, 3.4.11.1, 3.4.11.23, 3.4.13.3 | - | -
rxn01403: gamma-L-Glutamyl-L-cysteinyl-glycine:spermidine ligase (ADP-forming) | ATP + GSH + Spermidine -> ADP + Phosphate + H+ + Glutathionylspermidine | cytosol | 6.3.1.8, 6.3.1.9 | - | -
rxn01404: gamma-L-Glutamyl-L-cysteinyl-glycine:spermidine amidase | H2O + Glutathionylspermidine <-> GSH + Spermidine | cytosol | 3.5.1.-, 3.5.1.78 | - | -
rxn12053: 2'-deoxyribonucleoside-diphosphate:tryparedoxin-disulfide | H2O + 2'-Deoxyribonucleoside diphosphate + Tryparedoxin disulfide -> 2 H+ + Ribonucleoside diphosphate + Tryparedoxin | cytosol | 1.17.4.1 | - | -
rxn12054: 2'-deoxyribonucleoside-diphosphate:trypanothione-disulfide | TSH + Ribonucleoside diphosphate -> H2O + TSST + 2'-Deoxyribonucleoside diphosphate | cytosol | 1.17.4.1 | - | -